sulfite oxidation IV

Organism: Carica papaya
Source: PapayaCyc enzyme list, placed on PMN pathways by enzyme name (computationally predicted pathway/genome database)

Reaction steps:
1. sulfite + dioxygen + H2O => hydrogen peroxide + sulfate (EC 1.8.3.1; SULFITE-OXIDASE-RXN)
   enzyme: sulfite oxidase, encoded by EVM.TU.SUPERCONTIG_171.20

Genes (1): EVM.TU.SUPERCONTIG_171.20

Identifier: PWY-5326
Pathway class: Sulfite Oxidation
Evidence in the reference record: computational

Summary (from the reference record of this pathway):
General background: Sulfite is generated endogenously by the metabolism of sulfur-containing amino acids such as methionine and cysteine. In addition, sulfite is formed from sulfur dioxide, an environmental pollutant, and is provided exogenously, either as a constituent of certain fruits, or as a preservative in dried fruits, vegetables and wine [PMID 8586770] [PMID 16407262]. Sulfite in excess will cause damage to the organism, by breaking disulfide bridges (sulfitolysis), forming metabolic inhibitors such as hydroxysulfonates and interfere with the availability of essential cations required for nutrition. About the pathway: Sulfite oxidation is different in plants and animals. In vertebrates the role of sulfite oxidation lays in the detoxification of sulfite derived from the decomposition of sulfur-containing amino acids. Plants assimilate sulfur by reducing sulfate via sulfite to sulfide to form cysteine. One major point is the different location of sulfite oxidase (SO). The enzyme is found in vertebrates in the mitochondria whereas the plant SO has been localized to the peroxisome [PMID 15653809]. Sulfite oxidation constitutes a converse pathway to sulfate assimilation which has been found in chloroplasts. Therefore, peroxisomal sulfite detoxification solves the problem of having two counteracting pathways in the same cell compartment [PMID 16307306]. In contrast to its animal counterpart SO lacks the heme domain, hence being the only known Mo enzyme that possesses no other redox-active centers [PMID 11598126]. It has been demonstrated that the reaction catalyzed by sulfite oxidase involves the conversion of molecular oxygen into hydrogen peroxide [PMID 16407262]. While sulfite produced during the process of sulfate assimilation is fast converted into sulfide, SO has been discussed to serve as 'safety valve' to detoxify increased levels of sulfite [PMID 16307306] which would be harmful to plants. Under such conditions (high sulfite concentration) the catalase in the peroxisomes is inhibited and excess hydrogen peroxide adds sulfite oxidizing capacities in a non-enzymatically way, hence both enzymatic and non-enzymatic steps are involved in the sulfite oxidation in plants [PMID 16407262].
